One subsystem of EMBL GEMs Ensifer sojae CCBAU 05684, a genome-scale metabolic model of Ensifer sojae CCBAU 05684: 22 reactions and 21 genes.
The model file names no subsystems; reactions are grouped by the subsystem or pathway that their identifiers have in BiGG, VMH, KEGG or MetaCyc, so a group may be only a fragment of its pathway.

- L-Aspartate + GTP + IMP → N6-(1,2-Dicarboxyethyl)-AMP + GDP + 2 H+ + Phosphate in the cytosol. Adenylosuccinate synthase (EC 6.3.4.4), encoded by WP_034855129.1.
- N6-(1,2-Dicarboxyethyl)-AMP ⇌ AMP + Fumarate in the cytosol. Adenylsuccinate lyase (EC 4.3.2.2), encoded by WP_034854876.1.
- (S)-2-[5-Amino-1-(5-phospho-D-ribosyl)imidazole-4-carboxamido]succinate ⇌ 5-Amino-1-(5-Phospho-D-ribosyl)imidazole-4-carboxamide + Fumarate in the cytosol. Adenylosuccinate lyase (EC 4.3.2.2), encoded by WP_034854876.1.
- 10-Formyltetrahydrofolate + 5-Amino-1-(5-Phospho-D-ribosyl)imidazole-4-carboxamide ⇌ 5-Formamido-1-(5-phospho-D-ribosyl)imidazole-4-carboxamide + 5,6,7,8-Tetrahydrofolate in the cytosol. Phosphoribosylaminoimidazolecarboxamide formyltransferase (EC 2.1.2.3), encoded by WP_034852696.1.
- H2O + IMP ⇌ 5-Formamido-1-(5-phospho-D-ribosyl)imidazole-4-carboxamide in the cytosol. IMP cyclohydrolase (EC 3.5.4.10), encoded by WP_034852696.1.
- 10-Formyltetrahydrofolate + N1-(5-Phospho-D-ribosyl)glycinamide ⇌ N2-Formyl-N1-(5-phospho-D-ribosyl)glycinamide + H+ + 5,6,7,8-Tetrahydrofolate in the cytosol. Phosphoribosylglycinamide formyltransferase (EC 2.1.2.2), encoded by WP_034854210.1.
- ATP + N2-Formyl-N1-(5-phospho-D-ribosyl)glycinamide + L-Glutamine + H2O → ADP + 2-(Formamido)-N1-(5-phospho-D-ribosyl)acetamidine + L-Glutamate + H+ + Phosphate in the cytosol. Phosphoribosylformylglycinamidine synthase (EC 6.3.5.3), encoded by WP_034854889.1 or WP_034854894.1.
- ATP + 2-(Formamido)-N1-(5-phospho-D-ribosyl)acetamidine → ADP + 5-amino-1-(5-phospho-D-ribosyl)imidazole + 2 H+ + Phosphate in the cytosol. Phosphoribosylaminoimidazole synthase (EC 6.3.3.1), encoded by WP_034854345.1.
- L-Aspartate + Carbamoyl phosphate → N-Carbamoyl-L-aspartate + H+ + Phosphate in the cytosol. Aspartate carbamoyltransferase (EC 2.1.3.2), encoded by WP_034854028.1.
- (S)-Dihydroorotate + H2O ⇌ N-Carbamoyl-L-aspartate + H+ in the cytosol. Dihydroorotase (EC 3.5.2.3), encoded by WP_034853900.1 or WP_034854029.1.
- ATP + L-Glutamine + H2O + UTP → ADP + CTP + L-Glutamate + 2 H+ + Phosphate in the cytosol. CTP synthase (glutamine) (EC 6.3.4.2), encoded by WP_034854713.1.
- (S)-Dihydroorotate + Ubiquinone-8 → Orotate + Ubiquinol-8 in the cytosol. Dihydoorotic acid dehydrogenase (quinone8), encoded by WP_034859330.1.
- Orotidine 5'-phosphate + Diphosphate ⇌ Orotate + 5-Phospho-alpha-D-ribose 1-diphosphate in the cytosol. Orotate phosphoribosyltransferase (EC 2.4.2.10), encoded by WP_034853903.1.
- L-Glutamine + H2O + 5-Phospho-alpha-D-ribose 1-diphosphate → L-Glutamate + Diphosphate + 5-Phospho-beta-D-ribosylamine in the cytosol. Glutamine phosphoribosyldiphosphate amidotransferase (EC 2.4.2.14), encoded by WP_034854258.1.
- ATP + Glycine + 5-Phospho-beta-D-ribosylamine ⇌ ADP + N1-(5-Phospho-D-ribosyl)glycinamide + H+ + Phosphate in the cytosol. Phosphoribosylglycinamide synthase (EC 6.3.4.13), encoded by WP_034852174.1 or WP_034854345.1.
- (S)-Dihydroorotate + Menaquinone 8 → Menaquinol 8 + Orotate in the cytosol. Dihydroorotic acid (menaquinone-8), encoded by WP_034859330.1.
- (S)-Dihydroorotate + O2 → Hydrogen peroxide + Orotate in the cytosol. Dihydoorotic acid dehydrogenase  irreversible (EC 1.3.99.11), encoded by WP_034859330.1.
- H2O + IMP + NAD+ → H+ + NADH + Xanthosine 5'-phosphate in the cytosol. IMP dehydrogenase (EC 1.1.1.205), encoded by WP_034850755.1 or WP_034852017.1.
- ATP + Ammonium + Xanthosine 5'-phosphate → AMP + GMP + 2 H+ + Diphosphate in the cytosol. GMP synthase (EC 6.3.5.2), encoded by WP_034852984.1 or WP_034853610.1.
- ATP + L-Glutamine + H2O + Xanthosine 5'-phosphate → AMP + L-Glutamate + GMP + 2 H+ + Diphosphate in the cytosol. GMP synthase (EC 6.3.5.2), encoded by WP_034852984.1 or WP_034853610.1.
- H+ + Orotidine 5'-phosphate → CO2 + UMP in the cytosol. Orotidine-5'-phosphate decarboxylase (EC 4.1.1.23), encoded by WP_083846103.1.
- 5-amino-1-(5-phospho-D-ribosyl)imidazole-4-carboxylate + L-Aspartate + ATP → (S)-2-[5-Amino-1-(5-phospho-D-ribosyl)imidazole-4-carboxamido]succinate + ADP + H+ + Phosphate in the cytosol. Phosphoribosylaminoimidazolesuccinocarboxamide synthase (EC 6.3.2.6), encoded by WP_018239850.1.

Subsystem: Purine and Pyrimidine Biosynthesis